ECM-receptor interaction - Mustela lutreola (European mink)
KEGG pathway mlk04512
Organism: Mustela lutreola (European mink) (Eukaryotes > Animals > Mammals > Carnivora)
Genes are placed on KEGG's reference pathway by orthology. The organism may not use every step.
Class: Environmental Information Processing > Signaling molecules and interaction

The extracellular matrix (ECM) consists of a complex mixture of structural and functional macromolecules and serves an important role in tissue and organ morphogenesis and in the maintenance of cell and tissue structure and function. Specific interactions between cells and the ECM are mediated by transmembrane molecules, mainly integrins and perhaps also proteoglycans, CD36, or other cell-surface-associated components. These interactions lead to a direct or indirect control of cellular activities such as adhesion, migration, differentiation, proliferation, and apoptosis. In addition, integrins function as mechanoreceptors and provide a force-transmitting physical link between the ECM and the cytoskeleton. Integrins are a family of glycosylated, heterodimeric transmembrane adhesion receptors that consist of noncovalently bound alpha- and beta-subunits.

Interactions and regulation (reference wiring, genes placed by orthology):
  COL1A1 group (COL1A1, COL1A2, COL2A1, COL4A2, COL4A1, COL4A6, COL4A5, COL4A4, COL4A3, COL6A5, COL6A6, COL6A1, COL6A2, COL6A3, COL9A3, COL9A2, COL9A1, 131824529 [COL6A]) activates the complex of ITGB1 + ITGA1.
  LAMC1 group (LAMC1, LAMB1, LAMA1, LAMA2, LAMA5, LAMA3, LAMA4, LAMB2, LAMB3, LAMB4, LAMC2, LAMC3) activates the complex of ITGB1 + ITGA1.
  COL1A1 group activates the complex of ITGA2 + ITGB1.
  LAMC1 group activates the complex of ITGA2 + ITGB1.
  FN1 activates the complex of ITGA8 + ITGB1.
  VTN activates the complex of ITGA8 + ITGB1.
  TNC group (TNC, TNR, TNN, TNXB) activates the complex of ITGA8 + ITGB1.
  The complex of NPNT + FREM1/FREM2 + FRAS1 activates the complex of ITGA8 + ITGB1.
  VTN activates the complex of ITGAV + ITGB3.
  FN1 activates the complex of ITGAV + ITGB3.
  VWF activates the complex of ITGAV + ITGB3.
  SPP1 activates the complex of ITGAV + ITGB3.
  IBSP activates the complex of ITGAV + ITGB3.
  DMP1 activates the complex of ITGAV + ITGB3.
  MEPE activates the complex of ITGAV + ITGB3.
  COL1A1 group activates CD44.
  CD44 is linked to Hyaluronic acid via Hyaluronic acid.
  FN1 activates CD44.
  LAMC1 group activates CD44.
  COL1A1 group activates SDC1/SDC4.
  FN1 activates SDC1/SDC4.
  CHAD activates the complex of ITGA2 + ITGB1.
  LAMC1 group activates the complex of ITGA3 + ITGB1.
  RELN activates the complex of ITGA3 + ITGB1.
  THBS1 group (THBS1, THBS3, COMP, THBS4, THBS2) activates the complex of ITGA3 + ITGB1.
  COL1A1 group activates the complex of ITGA3 + ITGB1.
  TNC group activates the complex of ITGA9 + ITGB1.
  SPP1 activates the complex of ITGA9 + ITGB1.
  COL1A1 group activates the complex of ITGA9 + ITGB1.
  LAMC1 group activates the complex of ITGA9 + ITGB1.
  TNC group activates the complex of ITGAV + ITGB3.
  THBS1 group activates the complex of ITGAV + ITGB3.
  VTN activates the complex of ITGA2B + ITGB3.
  FN1 activates the complex of ITGA2B + ITGB3.
  VWF activates the complex of ITGA2B + ITGB3.
  THBS1 group activates the complex of ITGA2B + ITGB3.
  THBS1 group activates SDC1/SDC4.
  TNC group activates SDC1/SDC4.
  LAMC1 group activates SV2A/SV2C/SV2B.
  FN1 activates the complex of ITGA3 + ITGB1.
  FN1 activates the complex of ITGA4 + ITGB1.
  SPP1 activates the complex of ITGA4 + ITGB1.
  COL1A1 group activates the complex of ITGA10 + ITGB1.
  COL1A1 group activates the complex of ITGA11 + ITGB1.
  FN1 activates the complex of ITGAV + ITGB1.
  VTN activates the complex of ITGAV + ITGB5.
  IBSP activates the complex of ITGAV + ITGB5.
  SPP1 activates the complex of ITGAV + ITGB5.
  FN1 activates the complex of ITGB6 + ITGAV.
  THBS1 group activates CD36.
  VWF activates the complex of GP9 + GP1BB + GP1BA + GP5.
  COL1A1 group activates GP6.
  FN1 activates the complex of ITGA5 + ITGB1.
  LAMC1 group activates the complex of ITGA6 + ITGB1.
  SPP1 activates the complex of ITGAV + ITGB1.
  VTN activates the complex of ITGAV + ITGB1.
  DSPP activates the complex of ITGAV + ITGB1.
  TNC group activates the complex of ITGB6 + ITGAV.
  COL1A1 group activates the complex of ITGB8 + ITGAV.
  FN1 activates the complex of ITGB8 + ITGAV.
  LAMC1 group activates the complex of ITGB8 + ITGAV.
  DSPP activates the complex of ITGB6 + ITGAV.
  LAMC1 group activates DAG1.
  AGRN activates DAG1.
  HSPG2 activates DAG1.
  THBS1 group activates CD47.
  LAMC1 group activates the complex of ITGA7 + ITGB1.
  FN1 activates the complex of ITGA4 + ITGB7.
  VTN activates the complex of ITGB8 + ITGAV.
  LAMC1 group activates the complex of ITGB4 + ITGA6.
  HMMR is linked to Hyaluronic acid via Hyaluronic acid.

Genes:
  SDC1 (131807327): syndecan-1 [K06257]
  COL9A3 (131807495): collagen alpha-3(IX) chain [K08131]
  SDC4 (131807577): syndecan-4 [K16338]
  LAMA5 (131808591): laminin subunit alpha-5 isoform X1 [K06240]
  ITGA10 (131808792): LOW QUALITY PROTEIN: integrin alpha-10 [K06586]
  SV2A (131809452): synaptic vesicle glycoprotein 2A [K06258]
  COL9A2 (131810003): collagen alpha-2(IX) chain isoform X1 [K08131]
  AGRN (131810345): agrin isoform X1 [K06254]
  HSPG2 (131810428): basement membrane-specific heparan sulfate proteoglycan core protein isoform X1 [K06255]
  CD44 (131811267): CD44 antigen isoform X1 [K06256]
  GP1BB (131811402): platelet glycoprotein Ib beta chain [K06262]
  LAMA1 (131811428): laminin subunit alpha-1 [K05637]
  LAMA3 (131811666): laminin subunit alpha-3 isoform X1 [K06240]
  TNC (131812433): tenascin isoform X1 [K06252]
  FREM1 (131812590): FRAS1-related extracellular matrix protein 1 [K23380]
  LAMC3 (131812737): laminin subunit gamma-3 isoform X1 [K06247]
  COL4A2 (131813524): collagen alpha-2(IV) chain isoform X1 [K06237]
  COL4A1 (131813526): collagen alpha-1(IV) chain isoform X1 [K06237]
  FREM2 (131813667): FRAS1-related extracellular matrix protein 2 [K23380]
  LAMC2 (131814364): laminin subunit gamma-2 [K06246]
  TNR (131814899): tenascin-R [K06252]
  THBS3 (131814941): thrombospondin-3 isoform X1 [K04659]
  TNN (131815028): tenascin-N [K06252]
  LAMC1 (131815290): laminin subunit gamma-1 [K05635]
  LAMB3 (131815308): laminin subunit beta-3 [K06244]
  VTN (131815726): vitronectin [K06251]
  CHAD (131815932): chondroadherin [K06248]
  ITGB3 (131816001): integrin beta-3 [K06493]
  GP1BA (131816008): platelet glycoprotein Ib alpha chain [K06261]
  COL1A1 (131816171): collagen alpha-1(I) chain [K06236]
  ITGA3 (131816419): integrin alpha-3 isoform X1 [K06482]
  ITGA2B (131816536): integrin alpha-IIb isoform X1 [K06476]
  ITGB4 (131816967): integrin beta-4 isoform X1 [K06525]
  GP6 (131818878): platelet glycoprotein VI isoform X1 [K06264]
  MEPE (131819694): matrix extracellular phosphoglycoprotein [K26442]
  IBSP (131819701): bone sialoprotein 2 [K06253]
  DMP1 (131819712): dentin matrix acidic phosphoprotein 1 isoform X1 [K23328]
  DSPP (131819724): dentin sialophosphoprotein [K23573]
  FRAS1 (131820774): extracellular matrix organizing protein FRAS1 isoform X1 [K23379]
  COL4A6 (131820789): collagen alpha-6(IV) chain isoform X1 [K06237]
  COL4A5 (131822161): collagen alpha-5(IV) chain [K06237]
  COMP (131823781): cartilage oligomeric matrix protein [K04659]
  LAMB2 (131823907): laminin subunit beta-2 [K06243]
  DAG1 (131823932): dystroglycan 1 [K06265]
  ITGA9 (131824375): integrin alpha-9 isoform X1 [K06585]
  131824529: collagen alpha-4(VI) chain-like isoform X1 [K06238]
  COL6A5 (131824531): collagen alpha-5(VI) chain [K06238]
  COL6A6 (131824532): collagen alpha-6(VI) chain [K06238]
  ITGB5 (131824645): integrin beta-5 isoform X1 [K06588]
  CD47 (131825167): leukocyte surface antigen CD47 isoform X1 [K06266]
  COL6A1 (131825485): collagen alpha-1(VI) chain [K06238]
  COL6A2 (131825488): collagen alpha-2(VI) chain [K06238]
  GP5 (131825571): LOW QUALITY PROTEIN: platelet glycoprotein V [K06260]
  GP9 (131825802): platelet glycoprotein IX [K06263]
  ITGAV (131826998): integrin alpha-V [K06487]
  ITGA4 (131827022): integrin alpha-4 isoform X1 [K06483]
  ITGA6 (131827091): integrin alpha-6 isoform X1 [K06485]
  ITGB6 (131827176): integrin beta-6 isoform X1 [K06589]
  COL6A3 (131827294): collagen alpha-3(VI) chain isoform X1 [K06238]
  COL4A4 (131827372): collagen alpha-4(IV) chain isoform X1 [K06237]
  COL4A3 (131827373): collagen alpha-3(IV) chain isoform X1 [K06237]
  FN1 (131827486): fibronectin isoform X1 [K05717]
  LAMB1 (131829232): laminin subunit beta-1 [K05636]
  LAMB4 (131829234): laminin subunit beta-4 [K06245]
  RELN (131829275): reelin isoform X1 [K06249; EC 3.4.21.-]
  CD36 (131829307): platelet glycoprotein 4 [K06259]
  COL1A2 (131829390): collagen alpha-2(I) chain [K06236]
  ITGB8 (131829482): integrin beta-8 isoform X1 [K06591]
  NPNT (131829648): nephronectin isoform X1 [K06824]
  SPP1 (131830732): osteopontin [K06250]
  ITGA2 (131831727): integrin alpha-2 [K06481]
  ITGA1 (131831728): integrin alpha-1 isoform X1 [K06480]
  HMMR (131831873): hyaluronan mediated motility receptor isoform X1 [K06267]
  SV2C (131832369): synaptic vesicle glycoprotein 2C [K06258]
  THBS4 (131832403): thrombospondin-4 [K04659]
  THBS2 (131833342): thrombospondin-2 [K04659]
  LAMA4 (131833489): laminin subunit alpha-4 isoform X1 [K06241]
  LAMA2 (131833812): laminin subunit alpha-2 isoform X1 [K05637]
  COL9A1 (131834157): collagen alpha-1(IX) chain isoform X1 [K08131]
  TNXB (131834319): tenascin-X isoform X1 [K06252]
  SV2B (131835642): synaptic vesicle glycoprotein 2B [K06258]
  ITGA11 (131835979): integrin alpha-11 [K06587]
  THBS1 (131836095): thrombospondin-1 [K16857]
  ITGA8 (131838241): integrin alpha-8 [K06584]
  ITGB1 (131838306): integrin beta-1 [K05719]
  VWF (131838428): von Willebrand factor [K03900]
  ITGA7 (131838635): integrin alpha-7 isoform X1 [K06583]
  ITGA5 (131838659): integrin alpha-5 isoform X1 [K06484]
  ITGB7 (131838703): integrin beta-7 isoform X1 [K06590]
  COL2A1 (131839774): collagen alpha-1(II) chain [K19719]

Compounds on the reference map, across all species:
Hyaluronic acid

Related pathways:
  Focal adhesion
